Organism: Paracoccus sphaerophysae. Proteins placed by automatic annotation (unreviewed entries).

Member: phosphatidylglycerol--prolipoprotein diacylglyceryl transferase (EC 2.5.1.145). Genes: lgt (IC63_09855, A0A099F9V1)
  L-cysteinyl-[prolipoprotein] + a 1,2-diacyl-sn-glycero-3-phospho-(1'-sn-glycerol) = an S-1,2-diacyl-sn-glyceryl-L-cysteinyl-[prolipoprotein] + sn-glycerol 1-phosphate + H(+) [RHEA:56712]

Pathway: lipoprotein biosynthesis (diacylglyceryl transfer) (protein modification) in Paracoccus sphaerophysae.
